Drug metabolism - other enzymes - Perognathus longimembris pacificus (Pacific pocket mouse)
KEGG pathway plop00983
Organism: Perognathus longimembris pacificus (Pacific pocket mouse) (Eukaryotes > Animals > Mammals > Rodents)
The steps and any description are KEGG's general ones. This genome's genes are matched to them by orthology.
Class: Metabolism > Xenobiotics biodegradation and metabolism

Reactions:
- Capecitabine (JAN/USP/INN) => 5'-Deoxy-5-fluorocytidine. Capecitabine + H2O <=> 5'-Deoxy-5-fluorocytidine + 1-Pentanol + CO2 (R08220, EC 3.1.1.1). Catalysed by carboxylesterase 1: 125358441, 125358442; carboxylesterase 2: 125358318, 125358320, 125358328, 125358319, 125358329.
- 5'-Deoxy-5-fluorocytidine => Doxifluridine (JP19/INN). 5'-Deoxy-5-fluorocytidine + H2O <=> 5'-Deoxy-5-fluorouridine + Ammonia (R08221, EC 3.5.4.5). Catalysed by cytidine deaminase: Cda (125354673).
- Doxifluridine (JP19/INN) => Fluorouracil (JP19/USP/INN). 5'-Deoxy-5-fluorouridine + Orthophosphate <=> 5-FU + 5-Deoxyribose-1-phosphate (R08222, EC 2.4.2.4). Catalysed by thymidine phosphorylase: Tymp (125356865).
- Fluorouracil (JP19/USP/INN) => 5,6-Dihydro-5-fluorouracil. 5-FU + NADPH + H+ <=> 5,6-Dihydro-5-fluorouracil + NADP+ (R08226, EC 1.3.1.2). Catalysed by dihydropyrimidine dehydrogenase (NADP+): Dpyd (125355579).
- 5,6-Dihydro-5-fluorouracil => alpha-Fluoro-beta-ureidopropionic acid. 5,6-Dihydro-5-fluorouracil + H2O <=> alpha-Fluoro-beta-ureidopropionic acid (R08227, EC 3.5.2.2). Catalysed by dihydropyrimidinase: Dpys (125360468).
- alpha-Fluoro-beta-ureidopropionic acid => alpha-Fluoro-beta-alanine. alpha-Fluoro-beta-ureidopropionic acid + H2O <=> alpha-Fluoro-beta-alanine + CO2 + Ammonia (R08228, EC 3.5.1.6). Catalysed by beta-ureidopropionase: Upb1 (125349408).
- Fluorouracil (JP19/USP/INN) <=> 5-Fluorouridine. 5-FU + alpha-D-Ribose 1-phosphate <=> 5-Fluorouridine + Orthophosphate (R08229, EC 2.4.2.3). Catalysed by uridine phosphorylase: Upp1 (125346646), Upp2 (125350648).
- 5-Fluorouridine => 5-Fluorouridine monophosphate. 5-Fluorouridine + ATP <=> 5-Fluorouridine monophosphate + ADP (R08232, EC 2.7.1.48). Catalysed by uridine kinase: Uckl1 (125353979), Uck1 (125350557), Uck2 (125359208).
- 5-Fluorouridine monophosphate => 5-Fluorouridine diphosphate. ATP + 5-Fluorouridine monophosphate <=> ADP + 5-Fluorouridine diphosphate (R11891, EC 2.7.4.14). Catalysed by UMP-CMP kinase: Cmpk1 (125355125).
- 5-Fluorouridine diphosphate => 5-Fluorodeoxyuridine diphosphate. 5-Fluorodeoxyuridine diphosphate + Thioredoxin disulfide + H2O <=> 5-Fluorouridine diphosphate + Thioredoxin (R11893, EC 1.17.4.1). Catalysed by ribonucleoside-diphosphate reductase subunit M1: Rrm1 (125361919); ribonucleoside-diphosphate reductase subunit M2: Rrm2b (125360730), Rrm2 (125356737).
- 5-Fluorodeoxyuridine diphosphate => 5-Fluorodeoxyuridine triphosphate. ATP + 5-Fluorodeoxyuridine diphosphate <=> ADP + 5-Fluorodeoxyuridine triphosphate (R11895, EC 2.7.4.6). Catalysed by nucleoside-diphosphate kinase: Nme4 (125340747), Nme6 (125342404), 125366118, 125366119, Nme7 (125360107).
- 5-Fluorodeoxyuridine triphosphate => 5-Fluorodeoxyuridine monophosphate. 5-Fluorodeoxyuridine triphosphate + H2O <=> 5-Fluorodeoxyuridine monophosphate + Diphosphate (R11896, EC 3.6.1.23). Catalysed by dUTP diphosphatase: 125348313, Dut (125341009), 125342138, 125344853.
- 5-Fluorodeoxyuridine monophosphate => 5-Fluorodeoxyuridine diphosphate. ATP + 5-Fluorodeoxyuridine monophosphate <=> ADP + 5-Fluorodeoxyuridine diphosphate (R11892, EC 2.7.4.14). Catalysed by UMP-CMP kinase: Cmpk1.
- 5-Fluorouridine diphosphate => 5-Fluorouridine triphosphate. ATP + 5-Fluorouridine diphosphate <=> ADP + 5-Fluorouridine triphosphate (R11894, EC 2.7.4.6). Catalysed by nucleoside-diphosphate kinase: Nme4, Nme6, 125366118, 125366119, Nme7.
- Fluorouracil (JP19/USP/INN) <=> Floxuridine (USP/INN). 5-FU + 2-Deoxy-D-ribose 1-phosphate <=> 5-Fluorodeoxyuridine + Orthophosphate (R08230, EC 2.4.2.4). Catalysed by thymidine phosphorylase: Tymp.
- Floxuridine (USP/INN) => 5-Fluorodeoxyuridine monophosphate. 5-Fluorodeoxyuridine + ATP <=> 5-Fluorodeoxyuridine monophosphate + ADP (R08233, EC 2.7.1.21). Catalysed by thymidine kinase: Tk2 (125358340), Tk1 (125365368).
- Fluorouracil (JP19/USP/INN) => 5-Fluorouridine monophosphate. 5-FU + 5-Phospho-alpha-D-ribose 1-diphosphate <=> 5-Fluorouridine monophosphate + Diphosphate (R08231, EC 2.4.2.10). Catalysed by uridine monophosphate synthetase: Umps (125351790).
- Mercaptopurine (INN) => 6-Thiourate. 6-Mercaptopurine + 2 H2O + 2 Oxygen <=> 6-Thiourate + 2 Hydrogen peroxide (R08235, EC 1.17.3.2). Catalysed by xanthine dehydrogenase/oxidase: Xdh (125356586).
- Mercaptopurine (INN) => 6-Methylmercaptopurine. 6-Mercaptopurine + S-Adenosyl-L-methionine <=> 6-Methylmercaptopurine + S-Adenosyl-L-homocysteine (R08236, EC 2.1.1.67). Catalysed by thiopurine S-methyltransferase: 125363028, Tpmt (125352988).
- 6-Methylmercaptopurine => 6-Methylthiopurine 5'-monophosphate ribonucleotide. 6-Methylmercaptopurine + 5-Phospho-alpha-D-ribose 1-diphosphate <=> 6-Methylthiopurine 5'-monophosphate ribonucleotide + Diphosphate (R08238, EC 2.4.2.8). Catalysed by hypoxanthine phosphoribosyltransferase: Hprt1 (125342957), 125359225.
- Mercaptopurine (INN) => 6-Thioinosine-5'-monophosphate. 6-Mercaptopurine + 5-Phospho-alpha-D-ribose 1-diphosphate <=> 6-Thioinosine-5'-monophosphate + Diphosphate (R08237, EC 2.4.2.8). Catalysed by hypoxanthine phosphoribosyltransferase: Hprt1, 125359225.
- 6-Thioinosine-5'-monophosphate => 6-Methylthiopurine 5'-monophosphate ribonucleotide. 6-Thioinosine-5'-monophosphate + S-Adenosyl-L-methionine <=> 6-Methylthiopurine 5'-monophosphate ribonucleotide + S-Adenosyl-L-homocysteine (R08239, EC 2.1.1.67). Catalysed by thiopurine S-methyltransferase: 125363028, Tpmt.
- 6-Thioinosine-5'-monophosphate => 6-Thioxanthine 5'-monophosphate. 6-Thioinosine-5'-monophosphate + NAD+ + H2O <=> 6-Thioxanthine 5'-monophosphate + NADH + H+ (R08240, EC 1.1.1.205). Catalysed by IMP dehydrogenase: Impdh1 (125347109), Impdh2 (125342569).
- 6-Thioxanthine 5'-monophosphate => 6-Thioguanosine monophosphate. 6-Thioxanthine 5'-monophosphate + ATP + L-Glutamine + H2O <=> 6-Thioguanosine monophosphate + AMP + Diphosphate + L-Glutamate (R08244, EC 6.3.5.2). Catalysed by GMP synthase (glutamine-hydrolysing): Gmps (125352039).
- 6-Thioguanosine monophosphate => 6-Methylthioguanosine monophosphate. 6-Thioguanosine monophosphate + S-Adenosyl-L-methionine <=> 6-Methylthioguanosine monophosphate + S-Adenosyl-L-homocysteine (R08246, EC 2.1.1.67). Catalysed by thiopurine S-methyltransferase: 125363028, Tpmt.
- 6-Mercaptopurine ribonucleoside triphosphate => 6-Thioinosine-5'-monophosphate. 6-Mercaptopurine ribonucleoside triphosphate + H2O <=> 6-Thioinosine-5'-monophosphate + Diphosphate (R08243, EC 3.6.1.66). Catalysed by XTP/dITP diphosphohydrolase: Itpa (125353315).
- Tioguanine (INN) => 6-Thioguanosine monophosphate. Thioguanine + 5-Phospho-alpha-D-ribose 1-diphosphate <=> 6-Thioguanosine monophosphate + Diphosphate (R08245, EC 2.4.2.8). Catalysed by hypoxanthine phosphoribosyltransferase: Hprt1, 125359225.
- Isoniazid (JP19/USP/INN) => N-Acetylisoniazid. Acetyl-CoA + Isoniazid <=> CoA + N-Acetylisoniazid (R08248, EC 2.3.1.5). Catalysed by arylamine N-acetyltransferase: 125339574.
- N-Acetylisoniazid => Isonicotinic acid + Acetylhydrazine. N-Acetylisoniazid + H2O <=> Acetylhydrazine + Isonicotinic acid (R08249, EC 3.1.1.1). Catalysed by carboxylesterase 1: 125358441, 125358442.
- Acetylhydrazine => N,N'-Diacetylhydrazine. Acetyl-CoA + Acetylhydrazine <=> CoA + N,N'-Diacetylhydrazine (R08250, EC 2.3.1.5). Catalysed by arylamine N-acetyltransferase: 125339574.
- Hydrazine => Acetylhydrazine. Acetyl-CoA + Hydrazine <=> CoA + Acetylhydrazine (R11902, EC 2.3.1.5). Catalysed by arylamine N-acetyltransferase: 125339574.
- Acetylhydrazine => Hepatotoxins. Acetylhydrazine + NADPH + H+ + Oxygen <=> Hepatotoxins + NADP+ + H2O (R11904, EC 1.14.14.-). Catalysed by cytochrome P450 family 2 subfamily E1: Bet1l (125362239), 125364785, 125345916.
- Hepatotoxins => R-S-Glutathione. Hepatotoxins + Glutathione <=> R-S-Glutathione (R11905, EC 2.5.1.18). Catalysed by glutathione S-transferase: Mgst3 (125360270), 125348007, Gstm3 (125355433), 125355435, 125355436, 125355437, 125355438, 125349417, 125349418, Gsto2 (125342754), Mgst1 (125342900), 125352481, 125352483, 125352484, Gsto1 (125346079); glutathione S-transferase P: 125361333.
- Isoniazid (JP19/USP/INN) => Hydrazine + Isonicotinic acid. Isoniazid + H2O <=> Isonicotinic acid + Hydrazine (R08251, EC 3.1.1.1). Catalysed by carboxylesterase 1: 125358441, 125358442.
- Irinotecan (INN) => SN-38. Irinotecan + H2O <=> SN-38 + 1,4'-Bipiperidine-1'-carboxylic acid (R08255, EC 3.1.1.1). Catalysed by carboxylesterase 1: 125358441, 125358442; carboxylesterase 2: 125358318, 125358320, 125358328, 125358319, 125358329.
- SN-38 => SN38 glucuronide. SN-38 + UDP-glucuronate <=> SN38 glucuronide + UDP (R08259, EC 2.4.1.17). Catalysed by glucuronosyltransferase: 125350169, 125350172, 125350179, 125350180, 125364897, 125364898, 125364900, 125364901, 125364902, 125364903, 125364904, 125364907, 125364908, 125364909, 125364910, 125364916, 125364917, 125364918, 125365011, 125365016.
- SN38 glucuronide => SN-38. SN38 glucuronide + H2O <=> SN-38 + D-Glucuronate (R08260, EC 3.2.1.31). Catalysed by beta-glucuronidase: Gusb (125338565).
- NPC => SN-38. NPC + H2O <=> SN-38 + 4-Amino-1-piperidinecarboxylic acid (R08258, EC 3.1.1.1). Catalysed by carboxylesterase 1: 125358441, 125358442; carboxylesterase 2: 125358318, 125358320, 125358328, 125358319, 125358329.
- Isoniazid (JP19/USP/INN) => Isonicotinoyl radical. Isoniazid + Hydrogen peroxide <=> Isonicotinoyl radical + Diimine + 2 H2O (R11906, EC 1.11.2.2). Catalysed by myeloperoxidase: 125366055, Mpo (125366110).

Compounds on the reference map, across all species:
NAD+; NADP+; R-S-Glutathione; 6-Mercaptopurine; 5-Fluorodeoxyuridine monophosphate; 6-Thioinosine-5'-monophosphate; Hydrazine; Fluoroacetate; Azathioprine; Isoniazid; Isonicotinic acid; Acetylhydrazine; N-Acetylisoniazid; Thioguanine; 5-FU; SN-38; SN38 glucuronide; 5-Fluorodeoxyuridine; Capecitabine; Tegafur; 5'-Deoxy-5-fluorouridine; Carmofur; APC; NPC; 6-Thiourate; 6-Methylmercaptopurine; 6-Methylthiopurine 5'-monophosphate ribonucleotide; 6-Mercaptopurine ribonucleoside 5'-diphosphate; 6-Mercaptopurine ribonucleoside triphosphate; 6-Thioxanthine 5'-monophosphate; 6-Thioguanosine monophosphate; 6-Methylthioguanosine monophosphate; 1-Methyl-4-nitroimidazole; N,N'-Diacetylhydrazine; Isonicotinylglycine; Isoniazid pyruvate; Isoniazid alpha-ketoglutaric acid; 5,6-Dihydro-5-fluorouracil; alpha-Fluoro-beta-ureidopropionic acid; alpha-Fluoro-beta-alanine; 5-Fluorouridine; 5-Fluorouridine monophosphate; 5'-Deoxy-5-fluorocytidine; Irinotecan; 5-Fluorouridine diphosphate; 5-Fluorouridine triphosphate; 5-Fluorodeoxyuridine diphosphate; 5-Fluorodeoxyuridine triphosphate; Isonicotinoyl radical; Hepatotoxins; Isonicotinoyl-NAD adduct; Isonicotinoyl-NADP adduct
